Peptidoglycan biosynthesis - Cytobacillus pseudoceanisediminis
KEGG pathway cpss00550
Organism: Cytobacillus pseudoceanisediminis (Prokaryotes > Bacteria > Bacilli > Cytobacillus)
Projected from a reference pathway through KEGG orthologs, so not all of it need apply to this organism.
Only part of this genome's gene assignments is listed here.
Class: Metabolism > Glycan biosynthesis and metabolism

Reactions:
* UDP-N-acetylmuramate => UDP-N-acetylmuramoyl-L-alanine. ATP + UDP-N-acetylmuramate + L-Alanine <=> ADP + Orthophosphate + UDP-N-acetylmuramoyl-L-alanine (R03193, EC 6.3.2.8). Catalysed by UDP-N-acetylmuramate--alanine ligase: murC (M5V91_26845).
* UDP-N-acetylmuramoyl-L-alanine => UDP-N-acetylmuramoyl-L-alanyl-D-glutamate. ATP + UDP-N-acetylmuramoyl-L-alanine + D-Glutamate <=> ADP + Orthophosphate + UDP-N-acetylmuramoyl-L-alanyl-D-glutamate (R02783, EC 6.3.2.9). Catalysed by UDP-N-acetylmuramoylalanine--D-glutamate ligase: murD (M5V91_12360).
* UDPMurNAc(oyl-L-Ala-D-gamma-Glu-L-Lys-D-Ala-D-Ala) + di-trans,poly-cis-Undecaprenyl phosphate => MurAc(oyl-L-Ala-D-gamma-Glu-L-Lys-D-Ala-D-Ala)-diphospho-undecaprenol. UDPMurNAc(oyl-L-Ala-D-gamma-Glu-L-Lys-D-Ala-D-Ala) + di-trans,poly-cis-Undecaprenyl phosphate <=> UMP + MurAc(oyl-L-Ala-D-gamma-Glu-L-Lys-D-Ala-D-Ala)-diphospho-undecaprenol (R05629, EC 2.7.8.13). Catalysed by phospho-N-acetylmuramoyl-pentapeptide-transferase: mraY (M5V91_12365).
* UDP-N-acetylmuramoyl-L-alanyl-D-glutamate => UDP-N-acetylmuramoyl-L-alanyl-gamma-D-glutamyl-meso-2,6-diaminopimelate. ATP + UDP-N-acetylmuramoyl-L-alanyl-D-glutamate + meso-2,6-Diaminoheptanedioate <=> ADP + Orthophosphate + UDP-N-acetylmuramoyl-L-alanyl-gamma-D-glutamyl-meso-2,6-diaminopimelate (R02788, EC 6.3.2.13). Catalysed by UDP-N-acetylmuramoyl-L-alanyl-D-glutamate--2,6-diaminopimelate ligase: M5V91_12375.
* UDP-N-acetylmuramoyl-L-alanyl-D-glutamyl-6-carboxy-L-lysyl-D-alanyl-D-alanine + di-trans,poly-cis-Undecaprenyl phosphate => Undecaprenyl-diphospho-N-acetylmuramoyl-L-alanyl-D-glutamyl-meso-2,6-diaminopimeloyl-D-alanyl-D-alanine. UDP-N-acetylmuramoyl-L-alanyl-D-glutamyl-6-carboxy-L-lysyl-D-alanyl-D-alanine + di-trans,poly-cis-Undecaprenyl phosphate <=> UMP + Undecaprenyl-diphospho-N-acetylmuramoyl-L-alanyl-D-glutamyl-meso-2,6-diaminopimeloyl-D-alanyl-D-alanine (R05630, EC 2.7.8.13). Catalysed by phospho-N-acetylmuramoyl-pentapeptide-transferase: mraY.
* D-Alanine <=> D-Alanyl-D-alanine. ATP + 2 D-Alanine <=> ADP + Orthophosphate + D-Alanyl-D-alanine (R01150, EC 6.3.2.4). Catalysed by D-alanine-D-alanine ligase: M5V91_20880.
* trans,trans-Farnesyl diphosphate => di-trans,poly-cis-Undecaprenyl diphosphate. trans,trans-Farnesyl diphosphate + 8 Isopentenyl diphosphate <=> di-trans,poly-cis-Undecaprenyl diphosphate + 8 Diphosphate (R06447, EC 2.5.1.31). Catalysed by undecaprenyl diphosphate synthase: M5V91_11655.
* di-trans,poly-cis-Undecaprenyl diphosphate => di-trans,poly-cis-Undecaprenyl phosphate. di-trans,poly-cis-Undecaprenyl diphosphate + H2O <=> di-trans,poly-cis-Undecaprenyl phosphate + Orthophosphate (R05627, EC 3.6.1.27). Catalysed by undecaprenyl-diphosphatase: M5V91_25720.

Other genes on the map:
* spoVE (M5V91_12355): peptidoglycan glycosyltransferase [K03588; EC 2.4.99.28]
* M5V91_12635: peptidoglycan glycosyltransferase [K03588; EC 2.4.99.28]
* M5V91_28795: D-alanyl-D-alanine carboxypeptidase [K07258; EC 3.4.16.4]
* M5V91_23035: PBP1A family penicillin-binding protein [K21464; EC 2.4.99.28, 3.4.16.4]
